XMP biosynthesis via de novo pathway in Oceanobacillus limi

Class: Purine metabolism. Proteins placed by automatic annotation (unreviewed entries).

Sub-pathway: XMP from IMP
Step 1 of 1: IMP dehydrogenase (EC 1.1.1.205). Genes: guaB (SAMN05216389_12438, A0A1I0GUD5)
  IMP + NAD(+) + H2O = XMP + NADH + H(+) [RHEA:11708]
